# Xanthomonas euroxanthea 6958

Carbohydrate-active enzymes of this genome, by CAZy family (locus or protein name [GenBank protein]).
Taxonomy ID: 2259622
Lineage: cellular organisms; Bacteria; Pseudomonadati; Pseudomonadota; Gammaproteobacteria; Lysobacterales; Lysobacteraceae; Xanthomonas
Glycoside Hydrolases (GH) in 65 proteins; GlycosylTransferases (GT) in 38 proteins; Polysaccharide Lyases (PL) in 8 proteins; Carbohydrate Esterases (CE) in 7 proteins; Carbohydrate-Binding Modules (CBM) in 10 proteins

GH2 (3): WIW49_06110 (GalA) [XHH30236.1]; WIW49_17620 [XHH28948.1]; WIW49_08930 (GalA) [XHH30635.1]
GH3 (7): WIW49_08155 [XHH30520.1]; WIW49_20515 [XHH29370.1]; WIW49_09085 (NagZ) [XHH30656.1]; WIW49_04810 [XHH30047.1]; WIW49_11380 [XHH28049.1]; WIW49_16745 [XHH28818.1]; WIW49_01485 [XHH30859.1]
GH5 (4): WIW49_04030 [XHH29933.1]; WIW49_11395 [XHH30987.1]; WIW49_02330 [XHH30872.1]; WIW49_02325 [XHH30871.1]
GH5+CBM2 (1): WIW49_05645 [XHH30168.1]
GH9 (1): WIW49_14330 [XHH28472.1]
GH10 (1): WIW49_01540 [XHH30860.1]
GH12 (1): WIW49_18560 [XHH29082.1]
GH13 (3): WIW49_06505 [XHH30931.1]; WIW49_18465 [XHH29070.1]; WIW49_14680 [XHH31033.1]
GH16 (1): WIW49_08755 [XHH30606.1]
GH18 (1): WIW49_16730 [XHH28817.1]
GH19 (1): WIW49_04585 [XHH30013.1]
GH23 (2): WIW49_06165 [XHH30241.1]; WIW49_13985 [XHH28421.1]
GH28 (1): WIW49_05885 [XHH30204.1]
GH29 (1): WIW49_16770 [XHH28823.1]
GH30 (1): WIW49_08110 [XHH30513.1]
GH31 (1): WIW49_11280 [XHH28033.1]
GH35 (3): WIW49_11275 (GalD) [XHH30985.1]; WIW49_16760 [XHH28821.1]; WIW49_14395 [XHH28481.1]
GH37 (1): WIW49_05605 (TreA) [XHH30164.1]
GH39 (1): WIW49_00815 [XHH29497.1]
GH43 (2): WIW49_01575 [XHH29590.1]; WIW49_05600 [XHH30163.1]
GH43+CBM91 (2): WIW49_01480 [XHH30858.1]; WIW49_03090 [XHH29793.1]
GH51 (1): WIW49_08775 [XHH30610.1]
GH67 (1): WIW49_01465 [XHH30856.1]
GH73 (1): WIW49_12240 (FlgJ) [XHH28173.1]
GH74 (1): WIW49_11265 [XHH28032.1]
GH77 (1): WIW49_04385 (MalQ) [XHH29978.1]
GH84 (1): WIW49_00190 [XHH29406.1]
GH89 (1): WIW49_06115 [XHH30237.1]
GH92 (2): WIW49_02060 [XHH29647.1]; WIW49_16755 [XHH28820.1]
GH94 (1): WIW49_01330 [XHH30852.1]
GH95 (1): WIW49_11285 [XHH28034.1]
GH97 (1): WIW49_14695 [XHH28515.1]
GH113 (1): WIW49_18660 [XHH29098.1]
GH125 (1): WIW49_16750 [XHH28819.1]
GH146 (1): WIW49_14365 [XHH28478.1]
GH186 (1): WIW49_01675 [XHH29605.1]
GHnc (3): WIW49_04800 [XHH30045.1]; WIW49_14755 [XHH31035.1]; WIW49_20460 [XHH29360.1]
GT1 (2): WIW49_14530 [XHH28498.1]; WIW49_00155 [XHH29402.1]
GT2 (11): WIW49_17420 (fragment) [XHH28916.1]; WIW49_00950 [XHH29515.1]; WIW49_00095 [XHH29393.1]; WIW49_05665 (MdoH) [XHH30912.1]; WIW49_18680 [XHH29100.1]; WIW49_10880 [XHH27970.1]; WIW49_11475 (PgaC) [XHH28062.1]; WIW49_20200 [XHH29323.1]; WIW49_16610 [XHH31057.1]; WIW49_07820 [XHH30473.1]; WIW49_19830 [XHH29267.1]
GT2+GTnc (2): WIW49_16865 [XHH28841.1]; WIW49_17415 (fragment) [XHH28915.1]
GT4 (3): WIW49_07560 [XHH30438.1]; WIW49_10915 [XHH27977.1]; WIW49_10910 [XHH27976.1]
GT9 (1): WIW49_07730 [XHH30458.1]
GT20 (1): WIW49_17335 (OtsA) [XHH28909.1]
GT25 (1): WIW49_03345 [XHH29829.1]
GT28 (1): WIW49_06405 (MurG) [XHH30930.1]
GT30 (1): WIW49_18350 (WaaA) [XHH29054.1]
GT32 (1): WIW49_14305 [XHH28470.1]
GT41 (1): WIW49_07090 [XHH30371.1]
GT51 (3): WIW49_16615 (MtgA) [XHH28805.1]; WIW49_17955 [XHH28995.1]; WIW49_16860 (MrcB) [XHH28840.1]
GT70 (1): WIW49_14580 [XHH28505.1]
GT84+GH189+GH94 (1): WIW49_02410 [XHH30875.1]
GT119 (2): WIW49_05880 (RodA) [XHH30203.1]; WIW49_06400 (FtsW) [XHH30273.1]
GT121 (1): WIW49_18360 [XHH29055.1]
GTnc (3): WIW49_12660 [XHH28231.1]; WIW49_06240 [XHH30250.1]; WIW49_18705 [XHH29103.1]
PL1 (3): WIW49_16325 [XHH28765.1]; WIW49_18835 [XHH29118.1]; WIW49_02555 (fragment) [XHH29720.1]
PL3 (1): WIW49_04690 [XHH30032.1]
PL6 (1): WIW49_08195 [XHH30526.1]
PL17 (3): WIW49_08180 (fragment) [XHH30952.1]; WIW49_08185 (fragment) [XHH30524.1]; WIW49_08190 (fragment) [XHH30525.1]
CE4+GH153 (1): WIW49_11480 (PgaB) [XHH28063.1]
CE8 (1): WIW49_02860 (fragment) [XHH29759.1]
CE9 (1): WIW49_06145 (NagA) [XHH30239.1]
CE11 (1): WIW49_06435 (LpxC) [XHH30278.1]
CE12 (2): WIW49_03055 [XHH29788.1]; WIW49_03115 [XHH29797.1]
CE20 (1): WIW49_01470 [XHH29582.1]
CBM48+GH13 (4): WIW49_04400 (GlgX) [XHH29979.1]; WIW49_03020 (GlgB) [XHH30882.1]; WIW49_17505 (GlgX) [XHH28930.1]; WIW49_04380 (TreZ) [XHH29977.1]
CBM50 (3): WIW49_20390 [XHH29351.1]; WIW49_20230 [XHH29327.1]; WIW49_11055 [XHH28001.1]